acyl-[acyl-carrier protein] thioesterase pathway

Organism: Arabidopsis lyrata
Source: AlyrataCyc enzyme list, placed on PMN pathways by enzyme name (computationally predicted pathway/genome database)

Identifier: PWY-5142
Synonyms: acyl-ACP thioesterase pathway; acyl-[acp] thioesterase pathway
Pathway class: Fatty Acid and Lipid Biosynthesis
Linked pathways: a fatty acid -> long-chain fatty acid activation
Evidence in the reference record: computational

Summary (from the reference record of this pathway):
Acyl-ACP thioesterase releases free fatty acids from Acyl-ACPs, synthesized from de novo fatty acid biosynthesis (see fatty acid elongation -- saturated). The reaction terminates fatty acid biosynthesis. In plants, fatty acid biosynthesis occurs in the plastid and thus requires plastid-localized acyl-ACP thioesterases. The main products of acyl-ACP thioesterase are oleate (C18:0) and to a lesser extent palmitate (C16:0) in the vegetative tissues of all plants. The released free fatty acids are re-esterified to coenzyme A in the plastid envelope and exported out of plastid. There are two isoforms of acyl-ACP thioesterase, FatA and FatB. Substrate specificity of these isoforms determines the chain length and level of saturated fatty acids in plants. The highest activity of FatA is with C18:1-ACP. FatA has very low activities towards other acyl-ACPs when compared with C18:1-ACP. FatB has highest activity with C16:0-ACP. It also has significant high activity with C18:1-ACP, followed by C18:0-ACP and C16:1-ACP. Kinetics studies of FatA and FatB indicate that their substrate specificities with different acyl-ACPs came from the Kcat values, rather than from Km. Km values of the two isoforms with different substrates are similar, in the micromolar order. Domain swapping of FatA and FatB indicates the N-terminus of the isoforms determines their substrate specificities[PMID 12061798]. For those plants which predominantly accumulate medium-chain length saturated fatty acids in seeds, they evolved with specialized FatB and/or FatA thioesterases[PMID 11337402]. For example, laurate (12:0) is the predominant seed oil in coconut. Correspondingly, the medium-chain specific acyl-ACP thioesterase activity was detected in coconut seeds.

Reaction steps:
1. an acyl-[acyl-carrier protein] + H2O => a fatty acid + a soluble [acyl-carrier protein] + H+ (EC 3.1.2.14; RXN-7902)
   enzyme: acyl-[acp] thioesterase, encoded by AL3G40800, AL2G24400, AL2G27110, AL2G24560, AL1G49960, AL1G50030, AL721U10030, AL1G49980, AL1G18940

Genes (9): AL3G40800, AL2G24400, AL2G27110, AL2G24560, AL1G49960, AL1G50030, AL721U10030, AL1G49980, AL1G18940
